Type I diabetes mellitus - Ailuropoda melanoleuca (giant panda)
KEGG pathway aml04940
Organism: Ailuropoda melanoleuca (giant panda) (Eukaryotes > Animals > Mammals > Carnivora)
The steps and any description are KEGG's general ones. This genome's genes are matched to them by orthology.
Class: Human Diseases > Endocrine and metabolic disease

## Interactions and regulation
  CD80/CD86 activates CD28.
  FASLG activates FAS.

## Genes
  CPE (100475157): carboxypeptidase E [K01294; EC 3.4.17.10]
  100464420: granzyme B-like [K01353; EC 3.4.21.79]
  GAD1 (100463588): glutamate decarboxylase 1-like [K01580; EC 4.1.1.15]
  GAD2 (100467369): glutamate decarboxylase 2-like [K01580; EC 4.1.1.15]
  100484402: LOW QUALITY PROTEIN: glutamate decarboxylase 1-like [K01580; EC 4.1.1.15]
  TNF (100471563): tumor necrosis factor-like [K03156]
  100467186: 60 kDa heat shock protein [K04077; EC 5.6.1.7]
  HSPD1 (100477321): heat shock 60kDa protein 1 (chaperonin) [K04077; EC 5.6.1.7]
  IL1A (100481122): interleukin-1 alpha-like [K04383]
  FASLG (100468235): tumor necrosis factor ligand superfamily member 6-like [K04389]
  FAS (100473767): tumor necrosis factor receptor superfamily member 6-like [K04390]
  IL1B (100480874): interleukin-1 beta-like [K04519]
  INS (100483432): insulin-like [K04526]
  IFNG (100462659): interferon, gamma [K04687]
  IL12A (100470471): interleukin-12 subunit alpha-like [K05406]
  CD80 (100480227): t-lymphocyte activation antigen CD80-like [K05412]
  CD86 (100483382): t-lymphocyte activation antigen CD86-like [K05413]
  IL12B (100477772): interleukin-12 subunit beta-like [K05425]
  IL2 (100480862): interleukin 2 [K05429]
  LTA (100471816): lymphotoxin-alpha-like [K05468]
  CD28 (100477902): t-cell-specific surface glycoprotein CD28-like [K06470]
  100465524: LOW QUALITY PROTEIN: patr class I histocompatibility antigen, CH28 alpha chain-like [K06751]
  100466374: class I histocompatibility antigen [K06751]
  AIME-128 (100470568): DLA class I histocompatibility antigen, A9/A9 alpha chain [K06751]
  AIME-152 (100476691): class I histocompatibility antigen, Aime-152 [K06751]
  AIME-1906 (100483904): class I histocompatibility antigen [K06751]
  105241843: LOW QUALITY PROTEIN: class I histocompatibility antigen, Gogo-B*0102 alpha chain [K06751]
  109488766: saoe class I histocompatibility antigen, A alpha chain-like [K06751]
  100463634: LOW QUALITY PROTEIN: HLA class II histocompatibility antigen, DP beta 1 chain [K06752]
  100463773: SLA class II histocompatibility antigen [K06752]
  100464025: LOW QUALITY PROTEIN: SLA class II histocompatibility antigen, DQ haplotype C alpha chain [K06752]
  100464279: HLA class II histocompatibility antigen [K06752]
  100464393: HLA class II histocompatibility antigen [K06752]
  100464636: HLA class II histocompatibility antigen [K06752]
  100464780: DLA class II histocompatibility antigen [K06752]
  100477284: HLA class II histocompatibility antigen [K06752]
  100478290: HLA class II histocompatibility antigen [K06752]
  100478546: DLA class II histocompatibility antigen, DR-1 beta chain-like [K06752]
  100484974: HLA class II histocompatibility antigen [K06752]
  PTPRN (100468518): receptor-type tyrosine-protein phosphatase-like N isoform X1 [K07817; EC 3.1.3.48]
  PTPRN2 (100475421): receptor-type tyrosine-protein phosphatase N2 [K07817; EC 3.1.3.48]
  PRF1 (100473675): perforin 1 (pore forming protein) [K07818]
  100478379: uncharacterized LOC100478379 [K10784]
  105234922: M1-specific T cell receptor alpha chain isoform X1 [K10784]
  100477837: t-cell receptor beta chain T17T-22-like [K10785]
  ICA1 (100463657): islet cell auto antigen 1 [K19863]
